Myo-inositol biosynthesis in Rhodoferax koreensis

Class: Polyol metabolism. Proteins placed by automatic annotation (unreviewed entries).

Sub-pathway: myo-inositol from D-glucose 6-phosphate
Step 2 of 2: inositol-phosphate phosphatase (EC 3.1.3.25). Genes: RD110_03830 (A0A1P8JRQ7)
  a myo-inositol phosphate + H2O = myo-inositol + phosphate [RHEA:24056]
